A KEGG organism pathway
Organism: Dermacoccus nishinomiyaensis (Prokaryotes > Bacteria > Actinomycetota > Dermacoccus)
The steps and any description are KEGG's general ones. This genome's genes are matched to them by orthology.

## Reaction sequence 1
(1) 3-Phospho-D-glycerate => 3-Phosphonooxypyruvate. 3-Phospho-D-glycerate + NAD+ <=> 3-Phosphonooxypyruvate + NADH + H+ (R01513, EC 1.1.1.95). Catalysed by D-3-phosphoglycerate dehydrogenase / 2-oxoglutarate reductase: HX89_05815.
(2) 3-Phosphonooxypyruvate => O-Phospho-L-serine. O-Phospho-L-serine + 2-Oxoglutarate <=> 3-Phosphonooxypyruvate + L-Glutamate (R04173, EC 2.6.1.52). Catalysed by phosphoserine aminotransferase: HX89_11555.
(3) O-Phospho-L-serine => L-Serine. O-Phospho-L-serine + H2O <=> L-Serine + Orthophosphate (R00582, EC 3.1.3.3). Catalysed by phosphoserine phosphatase: HX89_07610.

## Reaction sequence 2 (genes listed for only part of it)
(1) D-Ribulose 5-phosphate + Formaldehyde => D-arabino-Hex-3-ulose 6-phosphate. Reaction R05338. No gene is listed for this step.
(2) D-arabino-Hex-3-ulose 6-phosphate => D-Fructose 6-phosphate. Reaction R05339. No gene is listed for this step.
(3) D-Fructose 6-phosphate => D-Fructose 1,6-bisphosphate. ATP + D-Fructose 6-phosphate <=> ADP + D-Fructose 1,6-bisphosphate (R00756, EC 2.7.1.11). Catalysed by ATP-dependent phosphofructokinase / diphosphate-dependent phosphofructokinase: HX89_02785.
(4) D-Fructose 1,6-bisphosphate <=> D-Glyceraldehyde 3-phosphate. D-Fructose 1,6-bisphosphate <=> Glycerone phosphate + D-Glyceraldehyde 3-phosphate (R01068, EC 4.1.2.13). Catalysed by fructose-bisphosphate aldolase, class II: HX89_12235.

## Further reactions
- Glycine => L-Serine. 5,10-Methylenetetrahydrofolate + Glycine + H2O <=> Tetrahydrofolate + L-Serine (R00945, EC 2.1.2.1). Catalysed by glycine hydroxymethyltransferase: HX89_04805.
- 2-Phospho-D-glycerate <=> Phosphoenolpyruvate. 2-Phospho-D-glycerate <=> Phosphoenolpyruvate + H2O (R00658, EC 4.2.1.11). Catalysed by enolase 1/2/3: eno (HX89_11195).
- Phosphoenolpyruvate => Oxaloacetate. Orthophosphate + Oxaloacetate <=> H2O + Phosphoenolpyruvate + CO2 (R00345, EC 4.1.1.31). Catalysed by phosphoenolpyruvate carboxylase: HX89_02940.
- Oxaloacetate => (S)-Malate. (S)-Malate + NAD+ <=> Oxaloacetate + NADH + H+ (R00342, EC 1.1.1.37). Catalysed by malate dehydrogenase: HX89_03955.
- Acetate <=> Acetyl phosphate. ATP + Acetate <=> ADP + Acetyl phosphate (R00315, EC 2.7.2.1). Catalysed by acetate kinase: HX89_02180.
- Acetyl phosphate <=> Acetyl-CoA. Acetyl-CoA + Orthophosphate <=> CoA + Acetyl phosphate (R00230, EC 2.3.1.8). Catalysed by phosphate acetyltransferase: HX89_02175.
- Acetate <=> Acetyl-CoA. ATP + Acetate + CoA <=> AMP + Diphosphate + Acetyl-CoA (R00235, EC 6.2.1.1). Catalysed by acetyl-CoA synthetase: HX89_12675, HX89_12785.
- (2R)-3-Sulfolactate => 3-Sulfopyruvate. (2R)-3-Sulfolactate + NAD+ <=> 3-Sulfopyruvate + NADH + H+ (R07136, EC 1.1.1.37). Catalysed by malate dehydrogenase: HX89_03955.
- D-Fructose 1,6-bisphosphate => D-Fructose 6-phosphate. D-Fructose 1,6-bisphosphate + H2O <=> D-Fructose 6-phosphate + Orthophosphate (R00762, EC 3.1.3.11). Catalysed by fructose-1,6-bisphosphatase II: HX89_03995.
- L-Serine => 5,10-Methylenetetrahydromethanopterin. L-Serine + 5,6,7,8-Tetrahydromethanopterin <=> 5,10-Methylenetetrahydromethanopterin + Glycine + H2O (R09099, EC 2.1.2.1). Catalysed by glycine hydroxymethyltransferase: HX89_04805.
- 2-Phospho-D-glycerate <=> 3-Phospho-D-glycerate (R01518, EC 5.4.2.11). Catalysed by 2,3-bisphosphoglycerate-dependent phosphoglycerate mutase: HX89_11815.
- Formate => CO2. Formate + NAD+ <=> H+ + CO2 + NADH (R00519, EC 1.17.1.9). Catalysed by formate dehydrogenase major subunit: HX89_02635, HX89_02640; formate dehydrogenase iron-sulfur subunit: HX89_02645.
- Formaldehyde => Formate. Formaldehyde + NAD+ + H2O <=> Formate + NADH + H+ (R00604, EC 1.2.1.46). Catalysed by glutathione-independent formaldehyde dehydrogenase: HX89_02960.

## Compounds on the reference map, across all species
CO2; Pyruvate; Acetyl-CoA; Acetate; Oxaloacetate; Glycine; Glyoxylate; Formate; L-Serine; Formaldehyde; Phosphoenolpyruvate; L-Tyrosine; D-Fructose 6-phosphate; Tetrahydrofolate; Glycerone phosphate; D-Glyceraldehyde 3-phosphate; Methanol; 5,10-Methylenetetrahydrofolate; (S)-Malate; Hydroxypyruvate; Glycerone; 3-Phospho-D-glycerate; D-Ribulose 5-phosphate; Methylamine; Acetyl phosphate; D-Xylulose 5-phosphate; CO; D-Glycerate; 2-Oxoadipate; D-Fructose 1,6-bisphosphate; Tyramine; Dimethylamine; Trimethylamine; Sulfoacetaldehyde; 2-Phospho-D-glycerate; Methanofuran; Coenzyme F420; Formylmethanofuran; O-Phospho-L-serine; S-Formylglutathione; N-Methyl-L-glutamate; Reduced coenzyme F420; Trimethylamine N-oxide; 5,6,7,8-Tetrahydromethanopterin; 5-Formyl-5,6,7,8-tetrahydromethanopterin; Methane; 3-Phosphonooxypyruvate; Coenzyme M; 2-(Methylthio)ethanesulfonate; 5,10-Methenyltetrahydromethanopterin; L-Malyl-CoA; 5,10-Methylenetetrahydromethanopterin; 5-Methyl-5,6,7,8-tetrahydromethanopterin; Coenzyme B; 5-Amino-6-(1-D-ribitylamino)uracil; Coenzyme M 7-mercaptoheptanoylthreonine-phosphate heterodisulfide; 3-Sulfopyruvate; D-arabino-Hex-3-ulose 6-phosphate; (2R)-O-Phospho-3-sulfolactate; (2R)-3-Sulfolactate; S-(Hydroxymethyl)glutathione; (R)-(Homo)2-citrate; 2-Oxopimelate; 2-Oxosuberate; 7-Oxoheptanoic acid; 7-Mercaptoheptanoic acid; 7-Mercaptoheptanoylthreonine; (-)-threo-Iso(homo)2-citrate; (R)-(Homo)3-citrate; (-)-threo-Iso(homo)3-citrate; 5-Methyl-H4SPT; Tetrahydrosarcinapterin; Coenzyme F420-3; Coenzyme F420-1; Coenzyme F420-0; 7,8-Didemethyl-8-hydroxy-5-deazariboflavin; (2S)-Lactyl-2-diphospho-5'-guanosine; (2S)-2-Phospholactate; cis-(Homo)2-aconitate; cis-(Homo)3-aconitate; gamma-Glutamyltyramine; (5-Formylfuran-3-yl)methyl phosphate; [5-(Aminomethyl)furan-3-yl]methyl phosphate; [5-(Aminomethyl)furan-3-yl]methyl diphosphate; (4-{4-[2-(gamma-L-Glutamylamino)ethyl]phenoxymethyl}furan-2-yl)methanamine; 5-Amino-5-(4-hydroxybenzyl)-6-(D-ribitylimino)-5,6-dihydrouracil; Dehydro coenzyme F420-0; Enolpyruvoyl-2-diphospho-5'-guanosine

Name of this pathway: Methane metabolism - Dermacoccus nishinomiyaensis
KEGG pathway dni00680
Class: Metabolism > Energy metabolism

Methane is metabolized principally by methanotrophs and methanogens in the global carbon cycle. Methanotrophs consume methane as the only source of carbon, while methanogens produce methane as a metabolic byproduct. Methylotrophs, which are microorganisms that can obtain energy for growth by oxidizing one-carbon compounds, such as methanol and methane, are situated between methanotrophs and methanogens. Methanogens can obtain energy for growth by converting a limited number of substrates to methane under anaerobic conditions. Three types of methanogenic pathways are known: CO2 to methane, methanol to methane, and acetate to methane. Methanogens use 2-mercaptoethanesulfonate (CoM; coenzyme M) as the terminal methyl carrier in methanogenesis and have four enzymes for CoM biosynthesis. Coenzyme B-Coenzyme M heterodisulfide reductase (Hdr), requiring for the final reaction steps of methanogenic pathway, is divided into two types: cytoplasmic HdrABC in most methanogens and membrane-bound HdrED in Methanosarcina species. In methanotrophs and methyltrophs methane is oxidized to form formaldehyde, which is at the diverging point for further oxidation to CO2 for energy source and assimilation for biosynthesis. There are three pathways that convert formaldehyde to C2 or C3 compounds: serine pathway, ribulose monophosphate pathway, and xylulose monophosphate pathway. The first two pathways are found in prokaryotes and the third is found in yeast. As a special case of methylotrophs, various amines can be used as carbon sources in trimethylamine metabolism.

## Modules complete in this genome
- Serine biosynthesis, glycerate-3P => serine (M00020)

## Related pathways
- Glycolysis / Gluconeogenesis; Pentose phosphate pathway; Glycine, serine and threonine metabolism; Lysine biosynthesis; Glyoxylate and dicarboxylate metabolism; Other carbon fixation pathways; Riboflavin metabolism; Folate biosynthesis; Nitrogen metabolism; Sulfur metabolism
